KBase model GCF_000591055.1: Pentose phosphate pathway
Organism: Natronomonas moolapensis 8.8.11
13 reactions and 9 genes.
The model file names no subsystems; reactions are grouped by the subsystem or pathway that their identifiers have in BiGG, VMH, KEGG or MetaCyc, so a group may be only a fragment of its pathway.

1. D-gluconate hydro-lyase (2-dehydro-3-deoxy-D-gluconate-forming) (rxn01121_c0), EC 4.2.1.140, 4.2.1.39
   GLCN => H2O + 2-keto-3-deoxygluconate  (cytosol)
   Genes: NMLP_RS01940
   KEGG R01538

2. ATP:2-dehydro-3-deoxy-D-gluconate 6-phosphotransferase (rxn01123_c0), EC 2.7.1.178, 2.7.1.45
   ATP + 2-keto-3-deoxygluconate <=> ADP + H+ + 2-Keto-3-deoxy-6-phosphogluconate  (cytosol)
   Genes: kdgK1 [NMLP_RS01935]
   KEGG R01541

3. 2-dehydro-3-deoxy-D-gluconate-6-phosphate D-glyceraldehyde-3-phosphate-lyase (rxn03884_c0), EC 4.1.2.-, 4.1.2.14
   2-Keto-3-deoxy-6-phosphogluconate <=> Pyruvate + Glyceraldehyde3-phosphate  (cytosol)
   Genes: NMLP_RS01945
   KEGG R05605

4. 2-deoxy-D-ribose-5-phosphate acetaldehyde-lyase (D-glyceraldehyde-3-phosphate-forming) (rxn00784_c0), EC 4.1.2.4
   deoxyribose-5-phosphate <=> Acetaldehyde + Glyceraldehyde3-phosphate  (cytosol)
   Genes: NMLP_RS08975 and deoC [NMLP_RS09450]
   KEGG R01066

5. Sedoheptulose-7-phosphate:D-glyceraldehyde-3-phosphate glycolaldehyde transferase (rxn01200_c0), EC 2.2.1.1
   Glyceraldehyde3-phosphate + Sedoheptulose7-phosphate => ribose-5-phosphate + D-Xylulose5-phosphate  (cytosol)
   KEGG R01641

6. D-ribose-5-phosphate aldose-ketose-isomerase (rxn00777_c0), EC 5.3.1.6
   ribose-5-phosphate <=> D-Ribulose5-phosphate  (cytosol)
   Genes: rpiA [NMLP_RS00040]
   KEGG R01056

7. ATP:D-ribose-5-phosphate diphosphotransferase (rxn00770_c0), EC 2.7.6.1
   ATP + ribose-5-phosphate <=> AMP + H+ + PRPP  (cytosol)
   Genes: prs [NMLP_RS12215]
   KEGG R01049

8. D-Xylulose 5-phosphate D-glyceraldehyde-3-phosphate-lyase (adding phosphate; acetyl-phosphate-forming) (rxn01187_c0), EC 4.1.2.22, 4.1.2.9
   Phosphate + D-Xylulose5-phosphate => H2O + Glyceraldehyde3-phosphate + Acetylphosphate  (cytosol)
   KEGG R01621

9. beta-D-Glucose:NAD+ 1-oxoreductase (rxn01108_c0), EC 1.1.1.118, 1.1.1.47
   NAD + beta-D-Glucose <=> NADH + H+ + Gluconolactone  (cytosol)
   Genes: NMLP_RS01955
   KEGG R01520

10. beta-D-Glucose:NADP+ 1-oxoreductase (rxn01109_c0), EC 1.1.1.119, 1.1.1.47
   NADP + beta-D-Glucose <=> NADPH + H+ + Gluconolactone  (cytosol)
   Genes: NMLP_RS01955
   KEGG R01521

11. 6-Phospho-D-gluconate:NADP+ 2-oxidoreductase (decarboxylating) (rxn01115_c0), EC 1.1.1.351, 1.1.1.44
   NADP + 6-Phospho-D-gluconate => NADPH + CO2 + D-Ribulose5-phosphate  (cytosol)
   Genes: gnd [NMLP_RS02040]
   KEGG R01528

12. sedoheptulose-7-phosphate:D-glyceraldehyde-3-phosphate glyceronetransferase (rxn01333_c0), EC 2.2.1.2
   D-fructose-6-phosphate + D-Erythrose4-phosphate => Glyceraldehyde3-phosphate + Sedoheptulose7-phosphate  (cytosol)
   KEGG R08575

13. D-arabino-hex-3-ulose-6-phosphate formaldehyde-lyase (D-ribulose-5-phosphate-forming) (rxn03643_c0), EC 4.1.2.43
   D-arabino-6-Phospho-hex-3-ulose => Formaldehyde + D-Ribulose5-phosphate  (cytosol)
   KEGG R05338